One subsystem of Path2Models BMID000000142311, a genome-scale metabolic model of Francisella noatunensis subsp. orientalis (strain Toba 04): 10 reactions and 6 genes.
The model assigns no subsystems; reactions are grouped by the KEGG pathway of their KEGG reaction, so a group may be only a fragment of its pathway. Arrows are two-way because the pipeline did not curate directions.

1. L-Isoleucine:oxygen oxidoreductase (deaminating), EC 1.4.3.2
   H2O + L-isoleucine zwitterion + dioxygen <-> NH4(+) + hydrogen peroxide + (S)-3-methyl-2-oxovalerate  (intracellular)
   Genes: OOM_0041

2. L-Isoleucine:2-oxoglutarate aminotransferase, EC 2.6.1.42, 2.6.1.67
   2-oxoglutarate + L-isoleucine zwitterion <-> (S)-3-methyl-2-oxovalerate + L-glutamate  (intracellular)
   Genes: OOM_0041

3. R07603, EC 1.2.4.4
   2 H(+) + (S)-3-methyl-2-oxovalerate + Thiamine diphosphate <-> CO(2) + 2-Methyl-1-hydroxybutyl-TPP  (intracellular)
   Genes: OOM_0733

4. R07604, EC 1.2.4.4
   H(+) + [Dihydrolipoyllysine-residue (2-methylpropanoyl)transferase] S-(2-methylbutanoyl)dihydrolipoyllysine + Thiamine diphosphate <-> 2-Methyl-1-hydroxybutyl-TPP + Enzyme N6-(lipoyl)lysine  (intracellular)
   Genes: OOM_0733

5. enzyme N6-(dihydrolipoyl)lysine:NAD+ oxidoreductase, EC 1.8.1.4
   H(+) + NADH(2-) + Enzyme N6-(lipoyl)lysine <-> dihydrolipoylprotein + NAD(+)  (intracellular)
   Genes: OOM_0733 or OOM_0571 or OOM_0572 or OOM_0731 or OOM_0732

6. (S)-2-methylbutanoyl-CoA:enzyme N6-(dihydrolipoyl)lysine S-(2-methylbutanoyl)transferase, EC 2.3.1.168
   dihydrolipoylprotein + 2-methylbutanoyl-CoA <-> CoA + [Dihydrolipoyllysine-residue (2-methylpropanoyl)transferase] S-(2-methylbutanoyl)dihydrolipoyllysine  (intracellular)
   Genes: OOM_0733

7. L-leucine:NAD+ oxidoreductase (deaminating), EC 1.4.1.9
   H(+) + NADH(2-) + NH4(+) + 4-methyl-2-oxopentanoate <-> L-leucine zwitterion + H2O + NAD(+)  (intracellular)
   Genes: OOM_0041

8. L-Leucine:2-oxoglutarate aminotransferase, EC 2.6.1.42, 2.6.1.6, 2.6.1.67
   4-methyl-2-oxopentanoate + L-glutamate <-> L-leucine zwitterion + 2-oxoglutarate  (intracellular)
   Genes: OOM_0041

9. L-Valine:2-oxoglutarate aminotransferase, EC 2.6.1.42, 2.6.1.6
   3-methyl-2-oxobutanoate + L-glutamate <-> L-valine zwitterion + 2-oxoglutarate  (intracellular)
   Genes: OOM_0041

10. L-Valine:NAD+ oxidoreductase(deaminating), EC 1.4.1.23, 1.4.1.9
   H(+) + NADH(2-) + NH4(+) + 3-methyl-2-oxobutanoate <-> L-valine zwitterion + H2O + NAD(+)  (intracellular)
   Genes: OOM_0041

Genes: OOM_0733, OOM_0571, OOM_0572, OOM_0731, OOM_0732, OOM_0041

Subsystem: Valine, leucine and isoleucine degradation